A KEGG organism pathway
Organism: Thermobispora bispora (Prokaryotes > Bacteria > Actinomycetota > Thermobispora)
The steps and any description are KEGG's general ones. This genome's genes are matched to them by orthology.

Reaction sequence 1
1. alpha-D-Glucose => alpha-D-Glucose 6-phosphate. ATP + alpha-D-Glucose <=> ADP + alpha-D-Glucose 6-phosphate (R01786, EC 2.7.1.2). Catalysed by glucokinase: Tbis_1308, Tbis_1673.
2. alpha-D-Glucose 6-phosphate <=> D-Fructose 6-phosphate (R13199, EC 5.3.1.9). Catalysed by glucose-6-phosphate isomerase: Tbis_1982; glucose/mannose-6-phosphate isomerase: Tbis_0758.
3. D-Fructose 6-phosphate => D-Fructose 1,6-bisphosphate. ATP + D-Fructose 6-phosphate <=> ADP + D-Fructose 1,6-bisphosphate (R00756, EC 2.7.1.11). Catalysed by ATP-dependent phosphofructokinase / diphosphate-dependent phosphofructokinase: Tbis_1326.
4. D-Fructose 1,6-bisphosphate <=> Glycerone phosphate + D-Glyceraldehyde 3-phosphate (R01068, EC 4.1.2.13). Catalysed by fructose-bisphosphate aldolase, class II: Tbis_0178.
5. Glycerone phosphate <=> D-Glyceraldehyde 3-phosphate. D-Glyceraldehyde 3-phosphate <=> Glycerone phosphate (R01015, EC 5.3.1.1). Catalysed by triosephosphate isomerase (TIM): Tbis_1991.
6. D-Glyceraldehyde 3-phosphate <=> 3-Phospho-D-glyceroyl phosphate. D-Glyceraldehyde 3-phosphate + Orthophosphate + NAD+ <=> 3-Phospho-D-glyceroyl phosphate + NADH + H+ (R01061, EC 1.2.1.12). Catalysed by glyceraldehyde 3-phosphate dehydrogenase (phosphorylating): Tbis_1993.
7. 3-Phospho-D-glyceroyl phosphate <=> 3-Phospho-D-glycerate. ATP + 3-Phospho-D-glycerate <=> ADP + 3-Phospho-D-glyceroyl phosphate (R01512, EC 2.7.2.3). Catalysed by phosphoglycerate kinase: Tbis_1992.
8. 3-Phospho-D-glycerate <=> 2-Phospho-D-glycerate. 2-Phospho-D-glycerate <=> 3-Phospho-D-glycerate (R01518, EC 5.4.2.11). Catalysed by 2,3-bisphosphoglycerate-dependent phosphoglycerate mutase: Tbis_0496.
9. 2-Phospho-D-glycerate <=> Phosphoenolpyruvate. 2-Phospho-D-glycerate <=> Phosphoenolpyruvate + H2O (R00658, EC 4.2.1.11). Catalysed by enolase 1/2/3: Tbis_3132.
10. Phosphoenolpyruvate => Pyruvate. ATP + Pyruvate <=> ADP + Phosphoenolpyruvate (R00200, EC 2.7.1.40). Catalysed by pyruvate kinase: Tbis_1461.

Reaction sequence 2
1. Oxaloacetate => Phosphoenolpyruvate. GTP + Oxaloacetate <=> GDP + Phosphoenolpyruvate + CO2 (R00431, EC 4.1.1.32). Catalysed by phosphoenolpyruvate carboxykinase (GTP): Tbis_3094. Alternatively: ITP + Oxaloacetate <=> IDP + Phosphoenolpyruvate + CO2 (R00726, EC 4.1.1.32). Catalysed by phosphoenolpyruvate carboxykinase (GTP): Tbis_3094.
2. Phosphoenolpyruvate <=> 2-Phospho-D-glycerate. Reaction R00658 (Tbis_3132), as in step 9 of reaction sequence 1.
3. 2-Phospho-D-glycerate <=> 3-Phospho-D-glycerate. Reaction R01518 (Tbis_0496), as in step 8 of reaction sequence 1.
4. 3-Phospho-D-glycerate <=> 3-Phospho-D-glyceroyl phosphate. Reaction R01512 (Tbis_1992), as in step 7 of reaction sequence 1.
5. 3-Phospho-D-glyceroyl phosphate <=> D-Glyceraldehyde 3-phosphate. Reaction R01061 (Tbis_1993), as in step 6 of reaction sequence 1.
6. D-Glyceraldehyde 3-phosphate <=> Glycerone phosphate. Reaction R01015 (Tbis_1991), as in step 5 of reaction sequence 1.
7. Glycerone phosphate + D-Glyceraldehyde 3-phosphate <=> D-Fructose 1,6-bisphosphate. Reaction R01068 (Tbis_0178), as in step 4 of reaction sequence 1.
8. D-Fructose 1,6-bisphosphate => D-Fructose 6-phosphate. D-Fructose 1,6-bisphosphate + H2O <=> D-Fructose 6-phosphate + Orthophosphate (R00762, EC 3.1.3.11). Catalysed by fructose-1,6-bisphosphatase II: Tbis_3072.

Reaction sequence 3
1. Pyruvate + Thiamin diphosphate => 2-(alpha-Hydroxyethyl)thiamine diphosphate. Pyruvate + Thiamin diphosphate <=> 2-(alpha-Hydroxyethyl)thiamine diphosphate + CO2 (R00014, EC 1.2.4.1). Catalysed by pyruvate dehydrogenase E1 component: Tbis_2360.
2. 2-(alpha-Hydroxyethyl)thiamine diphosphate + Enzyme N6-(lipoyl)lysine <=> [Dihydrolipoyllysine-residue acetyltransferase] S-acetyldihydrolipoyllysine + Thiamin diphosphate (R03270, EC 1.2.4.1). Catalysed by pyruvate dehydrogenase E1 component: Tbis_2360.
3. [Dihydrolipoyllysine-residue acetyltransferase] S-acetyldihydrolipoyllysine <=> Acetyl-CoA + Enzyme N6-(dihydrolipoyl)lysine. Acetyl-CoA + Enzyme N6-(dihydrolipoyl)lysine <=> CoA + [Dihydrolipoyllysine-residue acetyltransferase] S-acetyldihydrolipoyllysine (R02569, EC 2.3.1.12). Catalysed by pyruvate dehydrogenase E2 component (dihydrolipoyllysine-residue acetyltransferase): Tbis_1269.
  Alternative to steps 1-3: Pyruvate => Acetyl-CoA. Pyruvate + CoA + NAD+ <=> Acetyl-CoA + CO2 + NADH + H+ (R00209, EC 1.2.1.104). Catalysed by pyruvate dehydrogenase E1 component: Tbis_2360; dihydrolipoyl dehydrogenase: Tbis_1270; pyruvate dehydrogenase E2 component (dihydrolipoyllysine-residue acetyltransferase): Tbis_1269. Alternatively: 2 Reduced ferredoxin + Acetyl-CoA + CO2 + 2 H+ <=> 2 Oxidized ferredoxin + Pyruvate + CoA (R01196, EC 1.2.7.11). Catalysed by 2-oxoglutarate/2-oxoacid ferredoxin oxidoreductase subunit alpha: Tbis_0314; 2-oxoglutarate/2-oxoacid ferredoxin oxidoreductase subunit beta: Tbis_0313.
4. Enzyme N6-(dihydrolipoyl)lysine <=> Enzyme N6-(lipoyl)lysine. Enzyme N6-(dihydrolipoyl)lysine + NAD+ <=> Enzyme N6-(lipoyl)lysine + NADH + H+ (R07618, EC 1.8.1.4). Catalysed by dihydrolipoyl dehydrogenase: Tbis_1270.

Further reactions
  alpha-D-Glucose <=> beta-D-Glucose (R01602, EC 5.1.3.3). Catalysed by aldose 1-epimerase: Tbis_1897.
  beta-D-Glucose => beta-D-Glucose 6-phosphate. ATP + beta-D-Glucose <=> ADP + beta-D-Glucose 6-phosphate (R01600, EC 2.7.1.2). Catalysed by glucokinase: Tbis_1308, Tbis_1673.
  alpha-D-Glucose 6-phosphate <=> beta-D-Glucose 6-phosphate (R02739, EC 5.3.1.9). Catalysed by glucose-6-phosphate isomerase: Tbis_1982; glucose/mannose-6-phosphate isomerase: Tbis_0758.
  alpha-D-Glucose 6-phosphate <=> beta-D-Fructose 6-phosphate (R02740, EC 5.3.1.9). Catalysed by glucose-6-phosphate isomerase: Tbis_1982; glucose/mannose-6-phosphate isomerase: Tbis_0758.
  D-Fructose 6-phosphate <=> D-Fructose 1,6-bisphosphate. Diphosphate + D-Fructose 6-phosphate <=> Orthophosphate + D-Fructose 1,6-bisphosphate (R00764, EC 2.7.1.90). Catalysed by ATP-dependent phosphofructokinase / diphosphate-dependent phosphofructokinase: Tbis_1326.
  Pyruvate <=> Phosphoenolpyruvate. ATP + Pyruvate + Orthophosphate <=> AMP + Phosphoenolpyruvate + Diphosphate (R00206, EC 2.7.9.1). Catalysed by pyruvate, orthophosphate dikinase: Tbis_1184.
  Acetyl-CoA => Acetate. ATP + Acetate + CoA <=> ADP + Acetyl-CoA + Orthophosphate (R00229, EC 6.2.1.13). Catalysed by acetate---CoA ligase (ADP-forming): Tbis_1585.
  Acetate => Acetyl-CoA. ATP + Acetate + CoA <=> AMP + Diphosphate + Acetyl-CoA (R00235, EC 6.2.1.1). Catalysed by acetyl-CoA synthetase: Tbis_0211, Tbis_1619.
  Acetaldehyde <=> Acetate. Acetaldehyde + NAD+ + H2O <=> Acetate + NADH + H+ (R00710, EC 1.2.1.3). Catalysed by aldehyde dehydrogenase (NAD+): Tbis_0364, Tbis_2533.
  Ethanol <=> Acetaldehyde. Ethanol + NAD+ <=> Acetaldehyde + NADH + H+ (R00754, EC 1.1.1.1). Catalysed by S-(hydroxymethyl)glutathione dehydrogenase / alcohol dehydrogenase: Tbis_2878; alcohol dehydrogenase, propanol-preferring: Tbis_2709.

Name of this pathway: Glycolysis / Gluconeogenesis - Thermobispora bispora
KEGG pathway tbi00010
Class: Metabolism > Carbohydrate metabolism

Glycolysis is the process of converting glucose into pyruvate and generating small amounts of ATP (energy) and NADH (reducing power). It is a central pathway that produces important precursor metabolites: six-carbon compounds of glucose-6P and fructose-6P and three-carbon compounds of glycerone-P, glyceraldehyde-3P, glycerate-3P, phosphoenolpyruvate, and pyruvate. Acetyl-CoA, another important precursor metabolite, is produced by oxidative decarboxylation of pyruvate. When the enzyme genes of this pathway are examined in completely sequenced genomes, the reaction steps of three-carbon compounds from glycerone-P to pyruvate form a conserved core module, which is found in almost all organisms and which sometimes contains operon structures in bacterial genomes. Gluconeogenesis is a synthesis pathway of glucose from noncarbohydrate precursors. It is essentially a reversal of glycolysis with minor variations of alternative paths.

Modules complete in this genome
  Glycolysis, core module involving three-carbon compounds (M00002)
  Gluconeogenesis, oxaloacetate => fructose-6P (M00003)
  Glycolysis (Embden-Meyerhof pathway), glucose => pyruvate (M00001)
  Pyruvate oxidation, pyruvate => acetyl-CoA (M00307)
